# Multi-process regulation > Rop-GTPase regulatory system > GTPase interactive protein kinase (NCRK)

Organism: Sorghum bicolor
Source: MapMan bin assignment (PLAZA 5.0)

Genes assigned to this bin (1):
- LOC8066502 (receptor-like serine/threonine-protein kinase NCRK)

Identifier: 27.4.6
Parent bin: Multi-process regulation > Rop-GTPase regulatory system
